# Cellular respiration > tricarboxylic acid cycle > citrate synthase

Organism: Sorghum bicolor
Source: MapMan bin assignment (PLAZA 5.0)

Genes assigned to this bin (1):
- LOC8071625 (citrate synthase 4, mitochondrial)

Identifier: 2.3.1
Parent bin: Cellular respiration > tricarboxylic acid cycle
